Phospholipid biosynthesis in Jonquetella anthropi DSM 22815

Genome GCF_000237805.1 (Synergistota); 6 of 8 orthologous groups present.

- PlsC, 1-acyl-sn-glycerol-3-phosphate acyltransferase (COG0204; EC 2.3.1.51): JONANDRAFT_RS04925 (WP_008521438.1, 211 aa)
  a 1-acyl-sn-glycero-3-phosphate + an acyl-CoA = a 1,2-diacyl-sn-glycero-3-phosphate + CoA
- CdsA, CDP-diglyceride synthetase (COG0575; EC 2.7.7.41): JONANDRAFT_RS03455 (WP_008520975.1, 270 aa)
  a 1,2-diacyl-sn-glycero-3-phosphate + CTP + H(+) = a CDP-1,2-diacyl-sn-glycerol + diphosphate
- Cls, Phosphatidylserine/phosphatidylglycerophosphate/cardiolipin synthase (COG1502; EC 2.7.8.8): JONANDRAFT_RS00095 (WP_008519910.1, 483 aa)
  a CDP-1,2-diacyl-sn-glycerol + L-serine = a 1,2-diacyl-sn-glycero-3-phospho-L-serine + CMP + H(+)
- Psd, Phosphatidylserine decarboxylase (COG0688; EC 4.1.1.65): JONANDRAFT_RS07830 (WP_008519853.1, 205 aa)
  a 1,2-diacyl-sn-glycero-3-phospho-L-serine + H(+) = a 1,2-diacyl-sn-glycero-3-phosphoethanolamine + CO2
- PgsA, Phosphatidylglycerophosphate synthase (COG0558; EC 2.7.8.5): JONANDRAFT_RS06090 (WP_008523188.1, 189 aa)
  a CDP-1,2-diacyl-sn-glycerol + sn-glycerol 3-phosphate = a 1,2-diacyl-sn-glycero-3-phospho-(1'-sn-glycero-3'-phosphate) + CMP + H(+)
- PgpA, Phosphatidylglycerophosphatase A (COG1267; EC 3.1.3.27): JONANDRAFT_RS07315 (WP_008523399.1, 169 aa)
  a 1,2-diacyl-sn-glycero-3-phospho-(1'-sn-glycero-3'-phosphate) + H2O = a 1,2-diacyl-sn-glycero-3-phospho-(1'-sn-glycerol) + phosphate
Not found in this genome: PlsB (COG2937), PgpB (COG0671)
